Peptidoglycan biosynthesis in Myroides odoratus

Class: Cell wall biogenesis. Proteins placed by automatic annotation (unreviewed entries).

Member: D-alanine--D-alanine ligase (EC 6.3.2.4). Genes: vanB (NCTC11179_02047, A0A378RNA2)
  2 D-alanine + ATP = D-alanyl-D-alanine + ADP + phosphate + H(+) [RHEA:11224]
Member: UDP-N-acetylmuramate dehydrogenase (EC 1.3.1.98). Genes: murB (NCTC11179_03571, A0A378U4J7)
  UDP-N-acetyl-alpha-D-muramate + NADP(+) = UDP-N-acetyl-3-O-(1-carboxyvinyl)-alpha-D-glucosamine + NADPH + H(+) [RHEA:12248]
Member: glutamate racemase (EC 5.1.1.3). Genes: murI (NCTC11179_03359, A0A378U6A3)
  L-glutamate = D-glutamate [RHEA:12813]
Member: UDP-N-acetylmuramoyl-L-alanine--D-glutamate ligase (EC 6.3.2.9). Genes: murD (NCTC11179_02438, A0A378U2R5)
  UDP-N-acetyl-alpha-D-muramoyl-L-alanine + D-glutamate + ATP = UDP-N-acetyl-alpha-D-muramoyl-L-alanyl-D-glutamate + ADP + phosphate + H(+) [RHEA:16429]
Member: UDP-N-acetylglucosamine 1-carboxyvinyltransferase (EC 2.5.1.7). Genes: murA (NCTC11179_01586, A0A378S073)
  phosphoenolpyruvate + UDP-N-acetyl-alpha-D-glucosamine = UDP-N-acetyl-3-O-(1-carboxyvinyl)-alpha-D-glucosamine + phosphate [RHEA:18681]
Member: UDP-N-acetylmuramate--L-alanine ligase (EC 6.3.2.8). Genes: murC (NCTC11179_02435, A0A378U1T5)
  UDP-N-acetyl-alpha-D-muramate + L-alanine + ATP = UDP-N-acetyl-alpha-D-muramoyl-L-alanine + ADP + phosphate + H(+) [RHEA:23372]
Member: UDP-N-acetylmuramoyl-L-alanyl-D-glutamate--2,6-diaminopimelate ligase (EC 6.3.2.13). Genes: murE (NCTC11179_02440, A0A378U1B2)
  UDP-N-acetyl-alpha-D-muramoyl-L-alanyl-D-glutamate + meso-2,6-diaminopimelate + ATP = UDP-N-acetyl-alpha-D-muramoyl-L-alanyl-gamma-D-glutamyl-meso-2,6-diaminopimelate + ADP + phosphate + H(+) [RHEA:23676]
Member: peptidoglycan glycosyltransferase (EC 2.4.99.28). Genes: mrcA_2 (NCTC11179_03123, A0A378U638)
  [GlcNAc-(1->4)-Mur2Ac(oyl-L-Ala-gamma-D-Glu-L-Lys-D-Ala-D-Ala)](n)-di-trans,octa-cis-undecaprenyl diphosphate + beta-D-GlcNAc-(1->4)-Mur2Ac(oyl-L-Ala-gamma-D-Glu-L-Lys-D-Ala-D-Ala)-di-trans,octa-cis-undecaprenyl diphosphate = [GlcNAc-(1->4)-Mur2Ac(oyl-L-Ala-gamma-D-Glu-L-Lys-D-Ala-D-Ala)](n+1)-di-trans,octa-cis-undecaprenyl diphosphate + di-trans,octa-cis-undecaprenyl diphosphate + H(+) [RHEA:23708]
Member: UDP-N-acetylmuramoyl-tripeptide--D-alanyl-D-alanine ligase (EC 6.3.2.10). Genes: murF (NCTC11179_02116, A0A378RNJ9)
  D-alanyl-D-alanine + UDP-N-acetyl-alpha-D-muramoyl-L-alanyl-gamma-D-glutamyl-meso-2,6-diaminopimelate + ATP = UDP-N-acetyl-alpha-D-muramoyl-L-alanyl-gamma-D-glutamyl-meso-2,6-diaminopimeloyl-D-alanyl-D-alanine + ADP + phosphate + H(+) [RHEA:28374]
Member: phospho-N-acetylmuramoyl-pentapeptide-transferase (EC 2.7.8.13). Genes: mraY (NCTC11179_02439, A0A378U120)
  UDP-N-acetyl-alpha-D-muramoyl-L-alanyl-gamma-D-glutamyl-meso-2,6-diaminopimeloyl-D-alanyl-D-alanine + di-trans,octa-cis-undecaprenyl phosphate = di-trans,octa-cis-undecaprenyl diphospho-N-acetyl-alpha-D-muramoyl-L-alanyl-D-glutamyl-meso-2,6-diaminopimeloyl-D-alanyl-D-alanine + UMP [RHEA:28386]
Member: undecaprenyldiphospho-muramoylpentapeptide beta-N-acetylglucosaminyltransferase (EC 2.4.1.227). Genes: murG (NCTC11179_02436, A0A378U3P1)
  di-trans,octa-cis-undecaprenyl diphospho-N-acetyl-alpha-D-muramoyl-L-alanyl-D-glutamyl-meso-2,6-diaminopimeloyl-D-alanyl-D-alanine + UDP-N-acetyl-alpha-D-glucosamine = di-trans,octa-cis-undecaprenyl diphospho-[N-acetyl-alpha-D-glucosaminyl-(1->4)]-N-acetyl-alpha-D-muramoyl-L-alanyl-D-glutamyl-meso-2,6-diaminopimeloyl-D-alanyl-D-alanine + UDP + H(+) [RHEA:31227]
Other members. Genes: NCTC11179_03231 (A0A378U3L6)
